One subsystem of EMBL GEMs Paenibacillus borealis DSM 13188, a genome-scale metabolic model of Paenibacillus borealis DSM 13188: 111 reactions and 120 genes.
The model file names no subsystems; reactions are grouped by the subsystem or pathway that their identifiers have in BiGG, VMH, KEGG or MetaCyc, so a group may be only a fragment of its pathway.

reaction | equation | compartment | EC | gene rule | PMID
Acyl-carrier protein synthase | Apoprotein + Coenzyme A -> Acyl carrier protein + H+ + Adenosine 3',5'-bisphosphate | cytosol | 2.7.8.7 | WP_042210396.1 or WP_042210955.1 | -
4-amino-4-deoxychorismate synthase | Chorismate + L-Glutamine -> 4-amino-4-deoxychorismate + L-Glutamate | cytosol | 2.6.1.85 | WP_039309532.1 and WP_042209951.1 | -
4-aminobenzoate synthase | 4-amino-4-deoxychorismate -> 4-Aminobenzoate + H+ + Pyruvate | cytosol | 4.1.3.38 | WP_042209953.1 or WP_042219178.1 | -
Dihydropteroate synthase | 4-Aminobenzoate + 6-hydroxymethyl-dihydropterin pyrophosphate -> Dihydropteroate + Diphosphate | cytosol | 2.5.1.15 | WP_042209954.1 | -
Dihydrofolate synthase | ATP + Dihydropteroate + L-Glutamate -> ADP + 7,8-Dihydrofolate + H+ + Phosphate | cytosol | 6.3.2.17 | WP_042217058.1 | -
Dihydrofolate reductase | 7,8-Dihydrofolate + H+ + Nicotinamide adenine dinucleotide phosphate - reduced <-> Nicotinamide adenine dinucleotide phosphate + 5,6,7,8-Tetrahydrofolate | cytosol | 1.5.1.3 | WP_042214442.1 | -
1-deoxy-D-xylulose 5-phosphate synthase | Glyceraldehyde 3-phosphate + H+ + Pyruvate -> CO2 + 1-deoxy-D-xylulose 5-phosphate | cytosol | 2.2.1.7 | WP_042215926.1 | -
1-deoxy-D-xylulose reductoisomerase | 1-deoxy-D-xylulose 5-phosphate + H+ + Nicotinamide adenine dinucleotide phosphate - reduced -> 2-C-methyl-D-erythritol 4-phosphate + Nicotinamide adenine dinucleotide phosphate | cytosol | 1.1.1.267 | WP_042214828.1 | -
2-C-methyl-D-erythritol 4-phosphate cytidylyltransferase | 2-C-methyl-D-erythritol 4-phosphate + CTP + H+ -> 4-(cytidine 5'-diphospho)-2-C-methyl-D-erythritol + Diphosphate | cytosol | 2.7.7.60 | WP_042217929.1 | -
4-(cytidine 5'-diphospho)-2-C-methyl-D-erythritol kinase | 4-(cytidine 5'-diphospho)-2-C-methyl-D-erythritol + ATP -> 2-phospho-4-(cytidine 5'-diphospho)-2-C-methyl-D-erythritol + ADP + H+ | cytosol | 2.7.1.148 | WP_042209914.1 | -
2-C-methyl-D-erythritol 2,4-cyclodiphosphate synthase | 2-phospho-4-(cytidine 5'-diphospho)-2-C-methyl-D-erythritol -> 2-C-methyl-D-erythritol 2,4-cyclodiphosphate + CMP | cytosol | 4.6.1.12 | WP_042217927.1 | -
2C-methyl-D-erythritol 2,4 cyclodiphosphate dehydratase | 2-C-methyl-D-erythritol 2,4-cyclodiphosphate + Nicotinamide adenine dinucleotide - reduced -> 1-hydroxy-2-methyl-2-(E)-butenyl 4-diphosphate + H2O + Nicotinamide adenine dinucleotide | cytosol | - | WP_042212870.1 or WP_042220001.1 | -
1-hydroxy-2-methyl-2-(E)-butenyl 4-diphosphate reductase (dmpp) | H+ + 1-hydroxy-2-methyl-2-(E)-butenyl 4-diphosphate + Nicotinamide adenine dinucleotide - reduced -> Dimethylallyl diphosphate + H2O + Nicotinamide adenine dinucleotide | cytosol | 1.17.1.2 | WP_042211591.1 or WP_099052553.1 | -
Dimethylallyltranstransferase | Dimethylallyl diphosphate + Isopentenyl diphosphate -> Geranyl diphosphate + Diphosphate | cytosol | 2.5.1.1 | WP_042215928.1 or WP_042219463.1 | -
Geranyltranstransferase | Geranyl diphosphate + Isopentenyl diphosphate -> Farnesyl diphosphate + Diphosphate | cytosol | 2.5.1.10 | WP_042215928.1 or WP_042219463.1 or WP_081972432.1 | -
Heme O synthase | Farnesyl diphosphate + H2O + Protoheme -> Heme O + Diphosphate | cytosol | 2.5.1.- | WP_042217328.1 | -
Octaprenyl pyrophosphate synthase | Farnesyl diphosphate + 5 Isopentenyl diphosphate -> All-trans-Octaprenyl diphosphate + 5 Diphosphate | cytosol | 2.5.1.90 | - | -
1,4-dihydroxy-2-naphthoate octaprenyltransferase | 1,4-Dihydroxy-2-naphthoate + All-trans-Octaprenyl diphosphate -> 2-Demethylmenaquinone 8 + CO2 + H+ + Diphosphate | cytosol | - | WP_042220198.1 | -
S-adenosylmethione:2-demethylmenaquinone methyltransferase | 2-Demethylmenaquinone 8 + S-Adenosyl-L-methionine -> S-Adenosyl-L-homocysteine + H+ + Menaquinone 8 | cytosol | - | WP_042213194.1 or WP_042219190.1 | -
1,4-dihydroxy-2-naphthoate octaprenyltransferase | 1,4-Dihydroxy-2-naphthoate + H+ + All-trans-Octaprenyl diphosphate -> 2-Demethylmenaquinol 8 + CO2 + Diphosphate | cytosol | 2.5.1.74 | WP_042220199.1 or (WP_042215533.1 and WP_042215535.1) | -
S-adenosylmethione:2-demthylmenaquinole methyltransferase (menaquinone 8) | 2-Demethylmenaquinol 8 + S-Adenosyl-L-methionine -> S-Adenosyl-L-homocysteine + H+ + Menaquinol 8 | cytosol | 2.1.1.163 | WP_042212436.1 or WP_042213194.1 or WP_042219190.1 | -
Hydroxybenzoate octaprenyltransferase | 4-Hydroxybenzoate + All-trans-Octaprenyl diphosphate -> 3-Octaprenyl-4-hydroxybenzoate + Diphosphate | cytosol | 2.5.1.39 | - | -
Octaprenyl-hydroxybenzoate decarboxylase | 3-Octaprenyl-4-hydroxybenzoate + H+ -> 2-Octaprenylphenol + CO2 | cytosol | 4.1.1.98 | WP_042211813.1 or WP_042217310.1 | -
2-Octaprenylphenol hydroxylase | 2-Octaprenylphenol + 0.5 O2 -> 2-Octaprenyl-6-hydroxyphenol | cytosol | - | WP_042218185.1 | -
Isopentenyl-diphosphate D-isomerase | Isopentenyl diphosphate <-> Dimethylallyl diphosphate | cytosol | 5.3.3.2 | WP_081972275.1 | -
1-hydroxy-2-methyl-2-(E)-butenyl 4-diphosphate reductase (ipdp) | H+ + 1-hydroxy-2-methyl-2-(E)-butenyl 4-diphosphate + Nicotinamide adenine dinucleotide - reduced -> H2O + Isopentenyl diphosphate + Nicotinamide adenine dinucleotide | cytosol | 1.17.1.2 | WP_042211591.1 or WP_099052553.1 | -
Pyridoxine 5'-phosphate synthase | 1-deoxy-D-xylulose 5-phosphate + Nicotinamide adenine dinucleotide + O-Phospho-4-hydroxy-L-threonine -> CO2 + H+ + 2 H2O + Nicotinamide adenine dinucleotide - reduced + Pyridoxine 5'-phosphate + Phosphate | cytosol | - | WP_042216910.1 | -
Pyridoxine 5'-phosphate oxidase | O2 + Pyridoxine 5'-phosphate -> Hydrogen peroxide + Pyridoxal 5'-phosphate | cytosol | 1.4.3.5 | WP_042210238.1 | -
D-alanine transaminase | D-Alanine + Pyridoxal 5'-phosphate -> Pyridoxamine 5'-phosphate + Pyruvate | cytosol | - | - | -
Hypothetical enyme | H2O + Pyridoxamine 5'-phosphate -> Phosphate + Pyridoxamine | cytosol | 3.1.3.74 | WP_052429533.1 | -
Pyridoxamine kinase | ATP + Pyridoxamine -> ADP + H+ + Pyridoxamine 5'-phosphate | cytosol | 2.7.1.35 | - | -
Pyridoxamine 5'-phosphate oxidase | H2O + O2 + Pyridoxamine 5'-phosphate -> Hydrogen peroxide + Ammonium + Pyridoxal 5'-phosphate | cytosol | 1.4.3.5 | WP_042210238.1 | -
Pyridoxine 5-phosphate phosphatase | H2O + Pyridoxine 5'-phosphate -> Phosphate + Pyridoxine | cytosol | 3.1.3.74 | WP_042217318.1 or WP_052429533.1 | -
Thiazole phosphate synthesis | ATP + Dehydroglycine + 1-deoxy-D-xylulose 5-phosphate + H+ + IscS with bound sulfur + Nicotinamide adenine dinucleotide phosphate - reduced -> 4-Methyl-5-(2-phosphoethyl)-thiazole + AMP + CO2 + 2 H2O + IscS sulfur acceptor protein + Nicotinamide adenine dinucleotide phosphate + Diphosphate | cytosol | - | WP_042211747.1 and WP_042211748.1 and WP_042214461.1 and WP_042216933.1 | -
Thiamine-phosphate diphosphorylase | 2-Methyl-4-amino-5-hydroxymethylpyrimidine diphosphate + 4-Methyl-5-(2-phosphoethyl)-thiazole + H+ -> Diphosphate + Thiamin monophosphate | cytosol | 2.5.1.3 | WP_042211747.1 or WP_042213093.1 | -
Thiamine-phosphate kinase | ATP + Thiamin monophosphate -> ADP + Thiamine diphosphate | cytosol | 2.7.4.16 | - | -
ISC Cysteine desulfuration | L-Cysteine + IscS sulfur acceptor protein -> L-Alanine + IscS with bound sulfur | cytosol | - | WP_042216933.1 | -
ISC [2Fe-2S] regeneration | [2Fe-1S] desulfurated iron-sulfur cluster + IscS with bound sulfur + IscU scaffold protein -> 4 H+ + IscS sulfur acceptor protein + IscU with bound [2Fe-2S] cluster | cytosol | - | (WP_042211655.1 and WP_042216933.1) or (WP_042216933.1 and WP_042217301.1) | -
ISC [2Fe-2S] Synthesis II | Flavin adenine dinucleotide reduced + 2 Fe2+ + 2 IscS with bound sulfur + IscU with bound [2Fe-2S] cluster -> Flavin adenine dinucleotide oxidized + 6 H+ + 2 IscS sulfur acceptor protein + IscU with two bound [2Fe-2S] clusters | cytosol | - | WP_042216933.1 and WP_042217301.1 | -
ISC [4Fe-4S] Reduction | Flavin adenine dinucleotide reduced + 2 H+ + IscU with two bound [2Fe-2S] clusters -> Flavin adenine dinucleotide oxidized + IscU with bound [4Fe-4S] cluster | cytosol | - | WP_042211655.1 or (WP_042216933.1 and WP_042217301.1) | -
ISC [4Fe-4S] Transfer | 4 H+ + IscU with bound [4Fe-4S] cluster -> [4Fe-4S] iron-sulfur cluster + IscU scaffold protein | cytosol | - | (WP_042211655.1 and WP_042217294.1) or (WP_042216933.1 and WP_042217301.1) | -
Iron-sulfur cluster damage (peroxide, spontaneous) | 2 [4Fe-4S] iron-sulfur cluster + 2 H+ + Hydrogen peroxide -> 2 [3Fe-4S] damaged iron-sulfur cluster + 2 Fe3+ + 2 H2O | cytosol | - | none (spontaneous) | -
Iron-sulfur cluster repair | [3Fe-4S] damaged iron-sulfur cluster + Fe2+ -> [4Fe-4S] iron-sulfur cluster | cytosol | - | WP_099052489.1 | -
Lipoate synthase | [4Fe-4S] iron-sulfur cluster + 2 S-Adenosyl-L-methionine + H+ + Nicotinamide adenine dinucleotide + Octanoate (protein bound) -> [2Fe-2S] iron-sulfur cluster + 2 5'-Deoxyadenosine + 2 Fe2+ + Lipoate (protein bound) + 2 L-Methionine + Nicotinamide adenine dinucleotide - reduced | cytosol | - | WP_042217345.1 | -
Biotin synthase | [2Fe-2S] iron-sulfur cluster + S-Adenosyl-L-methionine + Dethiobiotin -> [2Fe-1S] desulfurated iron-sulfur cluster + Biotin + 5'-Deoxyadenosine + H+ + L-Methionine | cytosol | - | - | -
Biotin synthase | Dethiobiotin + 2 Sulfur <-> Biotin + Hydrogen sulfide | cytosol | 2.8.1.6 | - | -
5'-deoxyadenosine nuclosidase | 5'-Deoxyadenosine + H2O -> 5'-deoxyribose + Adenine | cytosol | - | WP_042211064.1 | -
Ferrochelatase | Fe2+ + Protoporphyrin -> 2 H+ + Protoheme | cytosol | 4.99.1.1 | WP_042211163.1 or WP_081972016.1 | -
Sirohydrochlorin ferrochelatase | Fe2+ + Sirohydrochlorin -> 3 H+ + Siroheme | cytosol | 4.99.1.4 | WP_042217069.1 | -
ISC [2Fe-2S] Transfer | 4 H+ + IscU with bound [2Fe-2S] cluster -> [2Fe-2S] iron-sulfur cluster + IscU scaffold protein | cytosol | - | (WP_042211655.1 and WP_042217294.1) or (WP_042216933.1 and WP_042217301.1) | -
Glutamyl-tRNA synthetase | ATP + L-Glutamate + TRNA (Glu) -> AMP + L-Glutamyl-tRNA(Glu) + Diphosphate | cytosol | 6.1.1.24 | WP_042217925.1 | -
Glutamyl-tRNA reductase | L-Glutamyl-tRNA(Glu) + H+ + Nicotinamide adenine dinucleotide phosphate - reduced -> L-Glutamate 1-semialdehyde + Nicotinamide adenine dinucleotide phosphate + TRNA (Glu) | cytosol | 1.2.1.70 | WP_042217071.1 | -
Glutamate-1-semialdehyde aminotransferase | L-Glutamate 1-semialdehyde <-> 5-Amino-4-oxopentanoate | cytosol | 5.4.3.8 | WP_042210425.1 or WP_042217064.1 | -
Porphobilinogen synthase | 2 5-Amino-4-oxopentanoate -> H+ + 2 H2O + Porphobilinogen | cytosol | 4.2.1.24 | WP_042217065.1 | -
Hydroxymethylbilane synthase | H2O + 4 Porphobilinogen -> Hydroxymethylbilane + 4 Ammonium | cytosol | 4.3.1.8 | WP_042217066.1 | -
Uroporphyrinogen-III synthase | Hydroxymethylbilane -> H2O + Uroporphyrinogen III | cytosol | 4.2.1.75 | WP_042219989.1 | -
Uroporphyrinogen methyltransferase | 2 S-Adenosyl-L-methionine + Uroporphyrinogen III -> 2 S-Adenosyl-L-homocysteine + Dihydrosirohydrochlorin + H+ | cytosol | 2.1.1.107 | WP_042219989.1 | -
Sirohydrochlorin dehydrogenase (NAD) | Dihydrosirohydrochlorin + Nicotinamide adenine dinucleotide -> H+ + Nicotinamide adenine dinucleotide - reduced + Sirohydrochlorin | cytosol | 1.3.1.76 | WP_042217069.1 | -
Uroporphyrinogen decarboxylase (uroporphyrinogen III) | 4 H+ + Uroporphyrinogen III -> 4 CO2 + Coproporphyrinogen III | cytosol | 4.1.1.37 | WP_042211974.1 | -
Coproporphyrinogen oxidase (O2 required) | Coproporphyrinogen III + 2 H+ + O2 -> 2 CO2 + 2 H2O + Protoporphyrinogen IX | cytosol | 1.3.3.3 | WP_042210961.1 or WP_042216864.1 | -
Protoporphyrinogen oxidase (aerobic) | 1.5 O2 + Protoporphyrinogen IX -> 3 H2O + Protoporphyrin | cytosol | 1.3.3.4 | WP_042211978.1 or WP_042215173.1 or WP_042218132.1 | -
Protoporphyrinogen oxidase (anaerobic) | 3 Fumarate + Protoporphyrinogen IX -> Protoporphyrin + 3 Succinate | cytosol | 1.3.3.4 | WP_042215173.1 | -
Oxygen Independent coproporphyrinogen-III oxidase | 2 S-Adenosyl-L-methionine + Coproporphyrinogen III -> 2 CO2 + 2 5'-Deoxyadenosine + 2 L-Methionine + Protoporphyrinogen IX | cytosol | 1.3.99.22 | WP_042214156.1 | -
O-Phospho-4-hydroxy-L-threonine:2-oxoglutarate aminotransferase | L-Glutamate + 2-Oxo-3-hydroxy-4-phosphobutanoate <-> 2-Oxoglutarate + O-Phospho-4-hydroxy-L-threonine | cytosol | 2.6.1.52 | - | -
Aspartate 1-decarboxylase | L-Aspartate + H+ -> Beta-Alanine + CO2 | cytosol | 4.1.1.15 | WP_042215466.1 | -
Pantothenate synthase | Beta-Alanine + ATP + (R)-Pantoate -> AMP + H+ + (R)-Pantothenate + Diphosphate | cytosol | 6.3.2.1 | WP_042215468.1 | -
Pantothenate kinase | ATP + (R)-Pantothenate -> D-4'-Phosphopantothenate + ADP + H+ | cytosol | 2.7.1.33 | WP_042209947.1 or WP_042210074.1 | -
L-aspartate oxidase | L-Aspartate + Fumarate -> H+ + Iminoaspartate + Succinate | cytosol | 1.5.99 | WP_042217734.1 | -
Quinolinate synthase | Dihydroxyacetone phosphate + Iminoaspartate -> 2 H2O + Phosphate + Quinolinate | cytosol | 2.5.1.72 | WP_042218730.1 | -
Nicotinate-nucleotide diphosphorylase (carboxylating) | 2 H+ + 5-Phospho-alpha-D-ribose 1-diphosphate + Quinolinate -> CO2 + Nicotinate D-ribonucleotide + Diphosphate | cytosol | 2.4.2.19 | WP_042209945.1 | -
3,4-Dihydroxy-2-butanone-4-phosphate synthase | D-Ribulose 5-phosphate -> 3,4-dihydroxy-2-butanone 4-phosphate + Formate + H+ | cytosol | 4.1.99.12 | WP_042213396.1 or WP_042215621.1 or WP_042217495.1 | -
Riboflavin synthase | 4-(1-D-Ribitylamino)-5-aminouracil + 3,4-dihydroxy-2-butanone 4-phosphate -> 6,7-Dimethyl-8-(1-D-ribityl)lumazine + 2 H2O + Phosphate | cytosol | 2.5.1.78 | WP_036727378.1 or (WP_036727378.1 and WP_042215623.1) | -
Riboflavin synthase | 2 6,7-Dimethyl-8-(1-D-ribityl)lumazine -> 4-(1-D-Ribitylamino)-5-aminouracil + Riboflavin | cytosol | 2.5.1.9 | WP_036727378.1 or (WP_036727378.1 and WP_042215623.1) | -
Riboflavin kinase | ATP + Riboflavin -> ADP + FMN + H+ | cytosol | 2.7.1.26 | WP_042214806.1 | -
FMN adenylyltransferase | ATP + FMN + H+ -> Flavin adenine dinucleotide oxidized + Diphosphate | cytosol | 2.7.7.2 | WP_042214806.1 | -
FMN reductase | FMN + H+ + Nicotinamide adenine dinucleotide - reduced -> Reduced FMN + Nicotinamide adenine dinucleotide | cytosol | 1.5.1.42 | WP_039308902.1 or WP_042210262.1 or WP_042218324.1 | -
FMN reductase | FMN + H+ + Nicotinamide adenine dinucleotide phosphate - reduced -> Reduced FMN + Nicotinamide adenine dinucleotide phosphate | cytosol | 1.5.1.39 | WP_039308902.1 or WP_042210262.1 | -
Erythrose 4-phosphate dehydrogenase | D-Erythrose 4-phosphate + H2O + Nicotinamide adenine dinucleotide <-> 4-Phospho-D-erythronate + 2 H+ + Nicotinamide adenine dinucleotide - reduced | cytosol | 1.2.1.72 | - | -
Erythronate 4-phosphate (4per) dehydrogenase | 4-Phospho-D-erythronate + Nicotinamide adenine dinucleotide <-> H+ + Nicotinamide adenine dinucleotide - reduced + 2-Oxo-3-hydroxy-4-phosphobutanoate | cytosol | 1.1.1.290 | WP_042215578.1 | -
Glutathione oxidoreductase | Oxidized glutathione + H+ + Nicotinamide adenine dinucleotide phosphate - reduced <-> 2 Reduced glutathione + Nicotinamide adenine dinucleotide phosphate | cytosol | 1.8.1.7 | - | -
GTP cyclohydrolase I | GTP + H2O -> 2-Amino-4-hydroxy-6-(erythro-1,2,3-trihydroxypropyl)dihydropteridine triphosphate + Formate + H+ | cytosol | 3.5.4.16 | WP_039308661.1 or WP_042214315.1 | -
Dihydroneopterin triphosphate pyrophosphatase | 2-Amino-4-hydroxy-6-(erythro-1,2,3-trihydroxypropyl)dihydropteridine triphosphate + H2O -> Dihydroneopterin monophosphate + H+ + Diphosphate | cytosol | 3.6.1.67 | WP_042211107.1 or WP_042211745.1 or WP_042212780.1 or WP_042213880.1 | -
Dihydroneopterin monophosphate dephosphorylase | Dihydroneopterin monophosphate + H2O -> Dihydroneopterin + Phosphate | cytosol | 3.6.1.- | WP_042211107.1 or WP_042213571.1 | -
Dihydroneopterin aldolase reversible | Dihydroneopterin <-> 6-hydroxymethyl dihydropterin + Glycolaldehyde | cytosol | 4.1.2.25 | WP_042213033.1 | -
6-hydroxymethyl-dihydropterin pyrophosphokinase | 6-hydroxymethyl dihydropterin + ATP -> 6-hydroxymethyl-dihydropterin pyrophosphate + AMP + H+ | cytosol | 2.7.6.3 | - | -
GTP cyclohydrolase II (25drapp) | GTP + 3 H2O -> 2,5-Diamino-6-(ribosylamino)-4-(3H)-pyrimidinone 5'-phosphate + Formate + 2 H+ + Diphosphate | cytosol | 3.5.4.25 | WP_042213396.1 | -
Diaminohydroxyphosphoribosylaminopryrimidine deaminase (25drapp) | 2,5-Diamino-6-(ribosylamino)-4-(3H)-pyrimidinone 5'-phosphate + H+ + H2O -> 5-Amino-6-(5'-phosphoribosylamino)uracil + Ammonium | cytosol | 3.5.4.26 | WP_042215624.1 | -
5-amino-6-(5-phosphoribosylamino)uracil reductase | 5-Amino-6-(5'-phosphoribosylamino)uracil + H+ + Nicotinamide adenine dinucleotide phosphate - reduced -> 5-Amino-6-(5'-phosphoribitylamino)uracil + Nicotinamide adenine dinucleotide phosphate | cytosol | 1.1.1.193 | WP_042215624.1 | -
Pyrimidine phosphatase | 5-Amino-6-(5'-phosphoribitylamino)uracil + H2O -> 4-(1-D-Ribitylamino)-5-aminouracil + Phosphate | cytosol | 3.1.3.- | - | -
GTP diphosphokinase | ATP + GTP -> AMP + Guanosine 3'-diphosphate 5'-triphosphate + H+ | cytosol | 2.7.6.5 | WP_042212056.1 or WP_042216988.1 | -
Guanosine 3'-diphosphate 5'-triphosphate 3'-diphosphatase | Guanosine 3'-diphosphate 5'-triphosphate + H2O -> GTP + Diphosphate | cytosol | 3.1.7.2 | - | -
Hydroxyethylthiazole kinase | 4-Methyl-5-(2-hydroxyethyl)-thiazole + ATP -> 4-Methyl-5-(2-phosphoethyl)-thiazole + ADP + H+ | cytosol | 2.7.1.50 | WP_081972380.1 | -
Hydroxymethylpyrimidine kinase (ATP) | 4-Amino-5-hydroxymethyl-2-methylpyrimidine + ATP -> 4-Amino-2-methyl-5-phosphomethylpyrimidine + ADP + H+ | cytosol | 2.7.1.49 | WP_042212489.1 or WP_042213097.1 | -
Phosphomethylpyrimidine kinase | 4-Amino-2-methyl-5-phosphomethylpyrimidine + ATP -> 2-Methyl-4-amino-5-hydroxymethylpyrimidine diphosphate + ADP | cytosol | 2.7.4.7 | WP_042212489.1 or WP_042213097.1 | -
2-Methyl-4-amino-5-hydroxymethylpyrimidine diphosphatase | 2-Methyl-4-amino-5-hydroxymethylpyrimidine diphosphate + H2O -> 4-Amino-2-methyl-5-phosphomethylpyrimidine + H+ + Phosphate | cytosol | - | WP_042212558.1 or WP_042213689.1 or WP_042217162.1 | -
Lipoyl(octanoyl) transferase | H+ + Octanoyl-ACP (n-C8:0ACP) -> Acyl carrier protein + Octanoate (protein bound) | cytosol | - | WP_042215887.1 | -
3-methyl-2-oxobutanoate hydroxymethyltransferase | 3-Methyl-2-oxobutanoate + H2O + 5,10-Methylenetetrahydrofolate -> 2-Dehydropantoate + 5,6,7,8-Tetrahydrofolate | cytosol | 2.1.2.11 | WP_042215470.1 | -
2-dehydropantoate 2-reductase | 2-Dehydropantoate + H+ + Nicotinamide adenine dinucleotide phosphate - reduced -> Nicotinamide adenine dinucleotide phosphate + (R)-Pantoate | cytosol | 1.1.1.169 | WP_039301500.1 or WP_042216736.1 | -
NAD diphosphatase | H2O + Nicotinamide adenine dinucleotide -> AMP + 2 H+ + NMN | cytosol | 3.6.1.9 | WP_042217955.1 or WP_042218442.1 | -
Nicotinamide-nucleotide adenylyltransferase | ATP + H+ + NMN -> Nicotinamide adenine dinucleotide + Diphosphate | cytosol | 2.7.7.18 | WP_042211359.1 or WP_042218554.1 | -
NAD kinase | ATP + Nicotinamide adenine dinucleotide -> ADP + H+ + Nicotinamide adenine dinucleotide phosphate | cytosol | 2.7.1.23 | WP_042217342.1 | -
NAD synthase (nh3) | ATP + Deamino-NAD+ + Ammonium -> AMP + H+ + Nicotinamide adenine dinucleotide + Diphosphate | cytosol | 6.3.1.5 | WP_042210394.1 or WP_042216127.1 | -
Nicotinamidase | H2O + Nicotinamide -> Nicotinate + Ammonium | cytosol | 3.5.1.19 | WP_042214641.1 or WP_042217607.1 or WP_042218301.1 | -
Octanoate non-lipoylated apo domain ligase | ATP + H+ + Octanoate (n-C8:0) -> AMP + Octanoate (protein bound) + Diphosphate | cytosol | - | WP_042211071.1 | -
Phosphopantothenoylcysteine decarboxylase | N-((R)-4-Phosphopantothenoyl)-L-cysteine + H+ -> CO2 + Pantetheine 4'-phosphate | cytosol | 4.1.1.36 | WP_081972377.1 | -
Pantetheine-phosphate adenylyltransferase | ATP + H+ + Pantetheine 4'-phosphate -> Dephospho-CoA + Diphosphate | cytosol | 2.7.7.3 | WP_099052469.1 | -
Dephospho-CoA kinase | ATP + Dephospho-CoA -> ADP + Coenzyme A + H+ | cytosol | 2.7.1.24 | WP_042211758.1 | -
Pyridoxal kinase | ATP + Pyridoxal -> ADP + H+ + Pyridoxal 5'-phosphate | cytosol | 2.7.1.35 | - | -
Ribosylnicotinamide kinase | ATP + N Ribosylnicotinamide C11H15N2O5 -> ADP + H+ + NMN | cytosol | 2.7.1.22 | WP_042214363.1 or WP_042218554.1 | -
Thiamine kinase | ATP + Thiamin -> ADP + H+ + Thiamin monophosphate | cytosol | 2.7.1.89 | WP_042212479.1 | -
Tyrosine lyase | S-Adenosyl-L-methionine + Nicotinamide adenine dinucleotide phosphate - reduced + L-Tyrosine -> P-Cresol + 5'-Deoxyadenosine + Dehydroglycine + H+ + L-Methionine + Nicotinamide adenine dinucleotide phosphate | cytosol | 4.1.99.19 | WP_042211749.1 | -

Genes: WP_042212558.1, WP_042213689.1, WP_042217162.1, WP_042211064.1, WP_042210396.1, WP_042210955.1, WP_042209953.1, WP_042219178.1, WP_039309532.1, WP_042209951.1, WP_042212436.1, WP_042213194.1, WP_042219190.1, WP_042215624.1, WP_042215466.1, WP_042217734.1, WP_042209914.1, WP_042210961.1, WP_042216864.1, WP_042214156.1, WP_042213396.1, WP_042215621.1, WP_042217495.1, WP_042214442.1, WP_042217058.1, WP_042220198.1, WP_042220199.1, WP_042215533.1, WP_042215535.1, WP_042213033.1, WP_042209954.1, WP_042215928.1, WP_042219463.1, WP_042211591.1, WP_099052553.1, WP_042211107.1, WP_042213571.1, WP_042211745.1, WP_042212780.1, WP_042213880.1, WP_042211758.1, WP_039301500.1, WP_042216736.1, WP_042214828.1, WP_042215926.1, WP_042211163.1, WP_081972016.1, WP_099052489.1, WP_042214806.1, WP_039308902.1, WP_042210262.1, WP_042218324.1, WP_042210425.1, WP_042217064.1, WP_042217071.1, WP_042217925.1, WP_081972432.1, WP_039308661.1, WP_042214315.1, WP_042212056.1, WP_042216988.1, WP_042217328.1, WP_081972380.1, WP_042217066.1, WP_042212489.1, WP_042213097.1, WP_052429533.1, WP_042211655.1, WP_042216933.1, WP_042217301.1, WP_042217294.1, WP_081972275.1, WP_042215887.1, WP_042217345.1, WP_042212870.1, WP_042220001.1, WP_042217927.1, WP_042217929.1, WP_042215470.1, WP_042217955.1, WP_042218442.1, WP_042217342.1, WP_042210394.1, WP_042216127.1, WP_042211359.1, WP_042218554.1, WP_042214641.1, WP_042217607.1, WP_042218301.1, WP_042209945.1, WP_042211071.1, WP_042211813.1, WP_042217310.1, WP_042218185.1, WP_042215468.1, WP_042210238.1, WP_042216910.1, WP_042217318.1, WP_042215578.1, WP_042209947.1, WP_042210074.1, WP_042217065.1, WP_081972377.1, WP_042211978.1, WP_042215173.1, WP_042218132.1, WP_099052469.1, WP_042218730.1, WP_036727378.1, WP_042215623.1, WP_042214363.1, WP_042217069.1, WP_042211747.1, WP_042211748.1, WP_042214461.1, WP_042212479.1, WP_042213093.1, WP_042211749.1, WP_042219989.1, WP_042211974.1

Subsystem: Cofactor and Prosthetic Group Biosynthesis